Cadherin signaling - Boleophthalmus pectinirostris (great blue-spotted mudskipper)
KEGG pathway bpec04519
Organism: Boleophthalmus pectinirostris (great blue-spotted mudskipper) (Eukaryotes > Animals > Fishes > other Teleostei)
The steps and any description are KEGG's general ones. This genome's genes are matched to them by orthology.

Interactions and regulation (reference wiring, genes placed by orthology):
* Key: -> activation, -| inhibition, => induced expression, =| repressed expression, --- binding, -+- dissociation, ..> indirect effect, -/- lost interaction, ... state change.
* the complex of wasf1 + abi2/110162931 [ABI2] + brk1 + nckap1/nckap1l + cyfip1/cyfip2 -> arpc5b group (arpc5b, arpc3, actr3, actr2, arpc2, 110155711 [ARPC5], 110171161 [ARPC4], 110158262 [ARPC1A_B], zgc:86896, 110170824 [ACTR3], zgc:101810)
* arpc5b group -> actb1/actb2
* wnt16 group (wnt16, wnt4b, wnt4, wnt1, wnt2, wnt3, wnt3a, wnt5b, wnt5a, wnt6b, wnt7ab, wnt7ba, wnt7bb, wnt7aa, wnt8b, wnt10a, wnt10b, wnt11, wnt9a, wnt9b, 110164900 [WNT2], 110173759 [WNT2], 110162259 [WNT8], 110162260 [WNT8]) -> the complex of lrp6/lrp5 + fzd10 group (fzd10, fzd9b, fzd8a, fzd5, fzd3a, fzd4, fzd6, 110167808 [FZD2], 110172992 [FZD3], 110156171 [FZD1_7])
* the complex of lrp6/lrp5 + fzd10 group -> dvl2/dvl1a/dvl3
* dvl2/dvl1a/dvl3 -| the complex of gsk3ba + axin1 group (axin1, 110157754 [AXIN1], 110167312 [AXIN2], 110173857 [AXIN2]) + apc/apc2
* cdh2 group (cdh2, cdh5, cdh7a, cdh8, cdh11, cdh13, cdh15, cdh16, cdh17, cdh23, cdh22, 110154708 [CDH2], 110161169 [CDH10], 110156593 [CDH18], 110162705 [CDH20], 110166826 [CDH1], 110170962 [CDH1], 110174808 [CDH1]) -+- ctnnd1 group (ctnnd1, ctnnd2a, ctnnd2b, 110162431 [CTNND1]); 110167535 [CTNNB1]
* ctnnd1 group -> vav1 group (vav1, vav3a, vav2, 110164124 [VAV])
* vav1 group -> cdc42l group (cdc42l, 110162640 [CDC42], 110162650 [CDC42], 110162729 [CDC42], 110163189 [CDC42], 110164792 [CDC42], 110165818 [CDC42]); rac1a/rac3b/110157785 [RAC2]
* 110167535 [CTNNB1] -> 110167535 [CTNNB1] (indirect effect)
* 110167535 [CTNNB1] -+- ctnna1/ctnna2
* 110167535 [CTNNB1] -> the complex of lef1/tcf7l2 + ep300a group (ep300a, crebbpa, 110162399 [EP300], 110169211 [EP300])
* ctnna1/ctnna2 -| ikbkb group (ikbkb, ikbkg, 110154188 [IKBKA], 110157171 [IKBKA])
* ikbkb group -> nfkbiab/nfkbiaa (phosphorylation)
* nfkbiab/nfkbiaa -+- the complex of nfkb1 + rela
* rock1/rock2a/110172686 [ROCK2] -> ikbkb group (indirect effect)
* gsk3ba -| 110167535 [CTNNB1] (phosphorylation)
* the complex of pcdh2a39 + 110162336 [PCDHGC] -| ptk2bb/110166006 [PTK2B]; ptk2/110168868 [PTK2]
* ptk2bb/110166006 [PTK2B] -| rac1a/rac3b/110157785 [RAC2]
* ptk2bb/110166006 [PTK2B] -| gsk3ba (phosphorylation)
* rac1a/rac3b/110157785 [RAC2] -> wasf1
* 110162336 [PCDHGC] -> axin1 group (indirect effect)
* axin1 group -> the complex of gsk3ba + apc/apc2 + csnk1a1
* 110162336 [PCDHGC] -| 110167535 [CTNNB1]
* 110154365 [PPP1R1B]/110161550 [PPP1R1B] -| ppp1cc group (ppp1cc, ppp1caa, 110153634 [PPP1C], 110168800 [PPP1C], 110171048 [PPP1C])
* cdh2 group --- 110167535 [CTNNB1]; jupb/jupa; ctnnd1 group
* cdh2 group -> egfra/erbb2; fgfr1a/110161621 [FGFR1]; met; flt4/kdr; igf1ra/igf1rb; pdgfra/pdgfrb/110174958 [PDGFRB]
* ctnnd1 group -> arhgap35a/arhgap35b
* jupb/jupa --- ctnna1/ctnna2
* ctnna1/ctnna2 --- limd1a/ajuba/wtip; actb1/actb2; afdna group (afdna, vclb, actn1, actn4, 110155615 [FMN1], 110171266 [LIMA1], 110157168 [VCL])
* ctnna1/ctnna2 -> the complex of wwc1 + nf2a/nf2b
* limd1a/ajuba/wtip -> yap1 (indirect effect)
* limd1a/ajuba/wtip -| lats2/lats1
* lats2/lats1 -| yap1 (phosphorylation)
* afdna group --- actb1/actb2
* 110167535 [CTNNB1] --- ctnna1/ctnna2
* wwc1 -> lats2/lats1
* nf2a/nf2b -> the complex of sav1 + stk3
* the complex of sav1 + stk3 -> lats2/lats1 (phosphorylation)
* pcdh11 group (pcdh11, pcdh20l, pcdh1a, pcdh7a, pcdh7b, pcdh9, pcdh20, 110169278 [PCDHD1]) -| ppp1cc group; 110167535 [CTNNB1]
* pcdh19 -> the complex of gsk3ba + apc/apc2 + csnk1a1 (indirect effect)
* mapk13 group (mapk13, mapk11, mapk14b, mapk12a, zgc:171775, 110161445 [P38], 110164828 [P38]) -> the complex of cdh2/110154708 [CDH2] + taok3a group (taok3a, taok2b, taok3b, 110158434 [TAO], 110163674 [TAO], 110169268 [TAO])
* egfra/erbb2 -> rras2 group (rras2, mras, hrasb, kras, zgc:55558) (indirect effect)
* rras2 group -> raf1a
* raf1a -> map2k1/map2k2a (phosphorylation)
* map2k1/map2k2a -> mapk1/mapk3 (phosphorylation)
* pcdh19 --- gabra6a group (gabra6a, gabra3, gabra1, gabrb1, gabrd, gabrg3, gabrg1, gabrg2, gabrp, gabrb4, 110155229 [GABRR], 110153194 [GABRA], 110153283 [GABRB], 110153193 [GABRG]); the complex of wasf1 + abi2/110162931 [ABI2] + brk1 + nckap1/nckap1l + cyfip1/cyfip2
* the complex of wasf1 + abi2/110162931 [ABI2] + brk1 + nckap1/nckap1l + cyfip1/cyfip2 -> arpc5b group
* actb1/actb2 -> cdh2/110154708 [CDH2]; gabra6a group (indirect effect)
* erbin -| shoc2
* shoc2 -> rras2 group
* pkp1a/110174392 [PKP1] -| the complex of ywhaq group (ywhaq, ywhaba, ywhaz, ywhag2, ywhag1, 110157916 [YWHAB_Q_Z], 110168939 [YWHAB_Q_Z]) + yap1
* pkp2 -> yap1 (indirect effect)
* cdh23 --- ush1c/ush1ga/110165443 [USH1G]
* ush1c/ush1ga/110165443 [USH1G] --- myo1d group (myo1d, myo1b, myo1ha, myo1c, myo1hb, myo1g, myo1f, myo1eb, myo1ea, myo7a, 110168103 [MYO1], 110174693 [MYO7A])
* wnt16 group -> the complex of lrp6/lrp5 + fzd10 group
* the complex of lrp6/lrp5 + fzd10 group -> 110167535 [CTNNB1] (indirect effect)
* 110167535 [CTNNB1] -> the complex of lef1/tcf7l2 + ep300a group
* the complex of 110154912 [DSG2] group (110154912 [DSG2], 110157533 [DSG2], 110161214 [DSG2], 110161232 [DSG2], 110161243 [DSG2]) + dsc2l --- the complex of pkp3a group (pkp3a, pkp1a, pkp2, 110162612 [PKP3], 110174392 [PKP1]) + dsp + jupb/jupa
* the complex of 110154912 [DSG2] group + dsc2l -> gja1b; scn3b group (scn3b, scn2b, scn4bb, 110174475 [SCN4B], 110174476 [SCN4B]) (indirect effect)
* the complex of pkp3a group + dsp + jupb/jupa --- desma group (desma, vimr2, 110153219 [KRT1], 110165705 [KRT1], 110172784 [KRT1], 110164079 [VIM], 110168363 [VIM])
* jupb/jupa -| 110167535 [CTNNB1]
* dchs1b/dchs2/110168350 [DCHS1_2] --- fat4/110160718 [FAT4]
* fat4/110160718 [FAT4] --- amotl2a/amotl2b; the complex of mpdz/si:dkey-92j12.5 + pals1a/pals1b; rerea/rereb
* celsr3/celsr2/celsr1a --- the complex of celsr3/celsr2/celsr1a + vangl1 group (vangl1, vangl2, 110158287 [VANGL], 110166645 [VANGL])
* fat3a/fat1a --- rerea/rereb; abi2 group (abi2, nckap1, nckap1l, cyfip1, cyfip2, brk1, wasf1, 110162931 [ABI2]); evla group (evla, evlb, enah, vaspb)
* vangl1 group -> prickle2a group (prickle2a, prickle1b, prickle3, prickle2b, 110169359 [PRICKLE])
* wnt5b/wnt5a/wnt11 -> the complex of celsr3/celsr2/celsr1a + fzd10 group
* the complex of celsr3/celsr2/celsr1a + fzd10 group -> the complex of dvl2/dvl1a/dvl3 + ankrd6a/ankrd6b
* the complex of dvl2/dvl1a/dvl3 + ankrd6a/ankrd6b -> daam1a/daam2/daam1
* the complex of dvl2/dvl1a/dvl3 + ankrd6a/ankrd6b -> rac1a/rac3b/110157785 [RAC2] (indirect effect)
* rac1a/rac3b/110157785 [RAC2] -> mapk8a group (mapk8a, mapk9, mapk8b, mapk10) (indirect effect)

Genes:
* wnt2 (110155118): protein Wnt-2-like [K00182]
* 110164900: protein Wnt-2b [K00182]
* 110173759: protein Wnt-2b-like [K00182]
* wnt3 (110154316): proto-oncogene Wnt-3 [K00312]
* wnt3a (110159654): protein Wnt-3a [K00312]
* wnt4b (110163101): protein Wnt-4-like [K00408]
* wnt4 (110165764): protein Wnt-4 [K00408]
* wnt5b (110160004): protein Wnt-5b isoform X1 [K00444]
* wnt5a (110164525): protein Wnt-5a-like [K00444]
* wnt6b (110156189): protein Wnt-6 [K00445]
* wnt7ab (110164541): protein Wnt-7a [K00572]
* wnt7ba (110164881): protein Wnt-7b-like [K00572]
* wnt7bb (110169382): protein Wnt-7b [K00572]
* wnt7aa (110171185): protein Wnt-7a-like [K00572]
* 110162259: protein Wnt-8-like [K00714]
* 110162260: protein Wnt-8a-like [K00714]
* wnt8b (110173623): protein Wnt-8b [K00714]
* wnt9a (110159794): protein Wnt-9a [K01064]
* wnt9b (110168900): protein Wnt-9b [K01064]
* wnt10a (110156113): protein Wnt-10a [K01357]
* wnt10b (110164858): protein Wnt-10b [K01357]
* wnt11 (110165118): protein Wnt-11 [K01384]
* wnt16 (110161906): protein Wnt-16 [K01558]
* apc (110166035): adenomatous polyposis coli protein [K02085]
* apc2 (110166729): LOW QUALITY PROTEIN: adenomatous polyposis coli protein 2 [K02085]
* 110167535: catenin beta-1-like [K02105]
* 110157754: axin-1-like [K02157]
* axin1 (110168848): axin-1-like [K02157]
* 110167808: frizzled 2 [K02235]
* fzd3a (110153746): frizzled 3 [K02329]
* 110172992: frizzled 3 [K02329]
* dvl2 (110157674): segment polarity protein dishevelled [K02353]
* dvl1a (110164535): segment polarity protein dishevelled [K02353]
* dvl3 (110173568): segment polarity protein dishevelled [K02353]
* fzd4 (110174253): frizzled-4 [K02354]
* fzd8a (110161274): frizzled 5/8 [K02375]
* fzd5 (110165863): frizzled 5/8 [K02375]
* fzd6 (110171419): frizzled 6 [K02376]
* 110156171: frizzled-7-A-like [K02432]
* nfkb1 (110165498): nuclear factor NF-kappa-B p105 subunit [K02580]
* hrasb (110169298): GTPase HRas [K02833]
* fzd10 (110169837): frizzled-10 isoform X1 [K02842]
* fzd9b (110174264): frizzled-9 isoform X1 [K02842]
* lrp6 (110161471): low density lipoprotein receptor-related protein 5/6 [K03068]
* lrp5 (110169746): low density lipoprotein receptor-related protein 5/6 [K03068]
* gsk3ba (110166530): glycogen synthase kinase-3 beta isoform X1 [K03083; EC 2.7.11.26]
* wnt1 (110164735): proto-oncogene Wnt-1 [K03209]
* egfra (110170351): epidermal growth factor receptor [K04361; EC 2.7.10.1]
* 110161621: fibroblast growth factor receptor 1-A-like [K04362; EC 2.7.10.1]
* fgfr1a (110163358): fibroblast growth factor receptor 1-A-like isoform X1 [K04362; EC 2.7.10.1]
* pdgfra (110154688): platelet-derived growth factor receptor alpha [K04363; EC 2.7.10.1]
* raf1a (110164922): RAF proto-oncogene serine/threonine-protein kinase [K04366; EC 2.7.11.1]
* map2k1 (110160811): dual specificity mitogen-activated protein kinase kinase 1 [K04368; EC 2.7.12.2]
* map2k2a (110173999): dual specificity mitogen-activated protein kinase kinase 2 [K04369; EC 2.7.12.2]
* mapk1 (110155433): mitogen-activated protein kinase 1 [K04371; EC 2.7.11.24]
* mapk3 (110158255): mitogen-activated protein kinase 1-like [K04371; EC 2.7.11.24]
* 110167312: axin-2-like isoform X1 [K04385]
* 110173857: axin-2-like [K04385]
* rac1a (110159668): ras-related C3 botulinum toxin substrate 1 [K04392]
* 110162640: cell division control protein 42 homolog [K04393]
* 110162650: cell division control protein 42 homolog isoform X1 [K04393]
* 110162729: cell division control protein 42 homolog [K04393]
* cdc42l (110163112): cell division control protein 42 homolog [K04393]
* 110163189: cell division control protein 42 homolog [K04393]
* 110164792: cell division control protein 42 homolog isoform X1 [K04393]
* 110165818: cell division control protein 42 homolog [K04393]
* stk3 (110167165): serine\/threonine-protein kinase 3 [K04412]
* taok3a (110155028): serine\/threonine-protein kinase TAO3 [K04429; EC 2.7.11.1]
* 110158434: serine\/threonine-protein kinase TAO1-like [K04429; EC 2.7.11.1]
* taok2b (110159718): serine\/threonine-protein kinase TAO2-like [K04429; EC 2.7.11.1]
* taok3b (110160488): serine\/threonine-protein kinase TAO3-like [K04429; EC 2.7.11.1]
* 110163674: serine\/threonine-protein kinase TAO1-like [K04429; EC 2.7.11.1]
* 110169268: serine\/threonine-protein kinase TAO2-like [K04429; EC 2.7.11.1]
* mapk8a (110157114): mitogen-activated protein kinase 8-like isoform X1 [K04440; EC 2.7.11.24]
* mapk9 (110157667): mitogen-activated protein kinase 9-like isoform X1 [K04440; EC 2.7.11.24]
* mapk8b (110159805): mitogen-activated protein kinase 8 [K04440; EC 2.7.11.24]
* mapk10 (110160610): mitogen-activated protein kinase 10 [K04440; EC 2.7.11.24]
* zgc:171775 (110158048): mitogen-activated protein kinase 12-like [K04441; EC 2.7.11.24]
* mapk13 (110158114): mitogen-activated protein kinase 13-like isoform X1 [K04441; EC 2.7.11.24]
* 110161445: mitogen-activated protein kinase 12-like isoform X1 [K04441; EC 2.7.11.24]
* mapk11 (110161784): mitogen-activated protein kinase 11-like isoform X1 [K04441; EC 2.7.11.24]
* 110164828: mitogen-activated protein kinase 14A-like isoform X1 [K04441; EC 2.7.11.24]
* mapk14b (110165819): mitogen-activated protein kinase 14A isoform X1 [K04441; EC 2.7.11.24]
* mapk12a (110165889): mitogen-activated protein kinase 12-like [K04441; EC 2.7.11.24]
* 110154188: inhibitor of nuclear factor kappa-B kinase subunit alpha-like [K04467; EC 2.7.11.10]
* 110157171: inhibitor of nuclear factor kappa-B kinase subunit alpha-like isoform X1 [K04467; EC 2.7.11.10]
* tcf7l2 (110154410): transcription factor 7-like 2 [K04491]
* lef1 (110165341): lymphoid enhancer-binding factor 1 [K04492]
* ep300a (110159740): histone acetyltransferase p300 [K04498; EC 2.3.1.48]
* 110162399: LOW QUALITY PROTEIN: histone acetyltransferase p300-like [K04498; EC 2.3.1.48]
* crebbpa (110166254): CREB-binding protein-like isoform X1 [K04498; EC 2.3.1.48]
* 110169211: LOW QUALITY PROTEIN: CREB-binding protein-like [K04498; EC 2.3.1.48]
* psen1 (110157438): presenilin 1 [K04505; EC 3.4.23.-]
* vangl1 (110153254): vang-like [K04510]
* vangl2 (110157831): vang-like [K04510]
* 110158287: vang-like [K04510]
* 110166645: vang-like [K04510]
* prickle2a (110158022): prickle [K04511]
* prickle1b (110161593): prickle [K04511]
* prickle3 (110164736): prickle [K04511]
* prickle2b (110165799): prickle [K04511]
* 110169359: prickle [K04511]
* daam1a (110154989): disheveled-associated activator of morphogenesis 1-like [K04512]
* daam2 (110155483): disheveled-associated activator of morphogenesis 2 [K04512]
* daam1 (110175805): LOW QUALITY PROTEIN: disheveled-associated activator of morphogenesis 1 [K04512]
* rock1 (110166734): rho-associated protein kinase 1 [K04514; EC 2.7.11.39]
* psen2 (110162540): presenilin 2 [K04522; EC 3.4.23.-]
* celsr1a (110161436): cadherin EGF LAG seven-pass G-type receptor 1 [K04600]
* celsr2 (110168780): cadherin EGF LAG seven-pass G-type receptor 2 [K04601]
* celsr3 (110156035): cadherin EGF LAG seven-pass G-type receptor 3 [K04602]
* nfkbiab (110155259): NF-kappa-B inhibitor alpha [K04734]
* nfkbiaa (110162763): NF-kappa-B inhibitor alpha [K04734]
* rela (110168801): transcription factor p65 [K04735]
* scn2b (110174477): voltage-gated sodium channel type II beta [K04846]
* scn3b (110154137): voltage-gated sodium channel type III beta [K04847]
* scn4bb (110168101): sodium channel subunit beta-4-like [K04848]
* 110174475: sodium channel subunit beta-4-like [K04848]
* 110174476: sodium channel subunit beta-4-like [K04848]
* erbb2 (110171045): receptor tyrosine-protein kinase erbB-2 [K05083; EC 2.7.10.1]
* igf1ra (110169184): insulin-like growth factor 1 receptor [K05087; EC 2.7.10.1]
* igf1rb (110175503): insulin-like growth factor 1 receptor isoform X1 [K05087; EC 2.7.10.1]
* pdgfrb (110157622): platelet-derived growth factor receptor beta-like [K05089; EC 2.7.10.1]
* 110174958: platelet-derived growth factor receptor beta-like isoform X1 [K05089; EC 2.7.10.1]
* flt4 (110163041): vascular endothelial growth factor receptor 3 [K05097; EC 2.7.10.1]
* kdr (110154739): vascular endothelial growth factor receptor 2 isoform X1 [K05098; EC 2.7.10.1]
* met (110155115): hepatocyte growth factor receptor [K05099; EC 2.7.10.1]
* ryk (110154745): tyrosine-protein kinase RYK isoform X1 [K05128; EC 2.7.10.1]
* 110153194: gamma-aminobutyric acid receptor subunit alpha-5-like [K05175]
* gabra6a (110162878): gamma-aminobutyric acid receptor subunit alpha-4-like [K05175]
* gabra3 (110165027): gamma-aminobutyric acid receptor subunit alpha-2-like [K05175]
* gabra1 (110172776): gamma-aminobutyric acid receptor subunit alpha-1-like [K05175]
* 110153283: gamma-aminobutyric acid receptor subunit beta-3-like [K05181]
* gabrb1 (110155230): LOW QUALITY PROTEIN: gamma-aminobutyric acid receptor subunit beta-1-like [K05181]
* gabrd (110153888): gamma-aminobutyric acid receptor subunit delta [K05184]
* 110153193: gamma-aminobutyric acid receptor subunit gamma [K05186]
* gabrg3 (110154817): gamma-aminobutyric acid receptor subunit gamma [K05186]
* gabrg1 (110155431): gamma-aminobutyric acid receptor subunit gamma [K05186]
* gabrg2 (110172778): gamma-aminobutyric acid receptor subunit gamma [K05186]
* gabrp (110162258): gamma-aminobutyric acid receptor subunit pi-like [K05189]
* 110155229: gamma-aminobutyric acid receptor subunit rho-1-like [K05190]
* gabrb4 (110165097): gamma-aminobutyric acid receptor subunit theta [K05192]
* rerea (110164988): arginine-glutamic acid dipeptide repeats protein [K05628]
* rereb (110168614): arginine-glutamic acid dipeptide repeats protein [K05628]
* 110166826: B-cadherin-like [K05689]
* 110170962: B-cadherin-like [K05689]
* 110174808: cadherin-1-like [K05689]
* 110162431: catenin (cadherin-associated protein), delta 1 [K05690]
* ctnnd1 (110175148): catenin (cadherin-associated protein), delta 1 [K05690]
* ctnna1 (110162423): catenin alpha [K05691]
* ctnna2 (110165325): catenin alpha [K05691]
* actb1 (110153521): actin, cytoplasmic 1 [K05692]
* actb2 (110162397): actin, cytoplasmic 1 isoform X1 [K05692]
* actn1 (110157588): actinin alpha 1/4 [K05699]
* actn4 (110165853): actinin alpha 1/4 [K05699]
* 110157168: vinculin-like [K05700]
* vclb (110160419): vinculin [K05700]
* afdna (110155365): afadin [K05702]
* 110168868: focal adhesion kinase 1-like [K05725; EC 2.7.10.2]
* ptk2 (110171400): LOW QUALITY PROTEIN: focal adhesion kinase 1 [K05725; EC 2.7.10.2]
* vav1 (110153512): guanine nucleotide exchange factor VAV [K05730]
* 110164124: guanine nucleotide exchange factor VAV [K05730]
* vav3a (110165419): guanine nucleotide exchange factor VAV [K05730]
* vav2 (110172336): guanine nucleotide exchange factor VAV [K05730]
* arhgap35a (110154088): glucocorticoid receptor DNA-binding factor 1 [K05732]
* arhgap35b (110168102): glucocorticoid receptor DNA-binding factor 1 [K05732]
* enah (110169363): enabled [K05746]
* cyfip1 (110154804): cytoplasmic FMR1 interacting protein [K05749]
* cyfip2 (110162293): cytoplasmic FMR1 interacting protein [K05749]
* nckap1 (110156789): NCK-associated protein 1 [K05750]
* nckap1l (110171122): NCK-associated protein 1 [K05750]
* 110162931: abl interactor 2 [K05751]
* abi2 (110175580): abl interactor 2 [K05751]
* brk1 (110168661): chromosome 3 open reading frame 10 [K05752]
* wasf1 (110153709): WAS protein family, member 1 [K05753]
* 110155711: actin related protein 2/3 complex, subunit 5 [K05754]
* arpc5b (110167952): actin related protein 2/3 complex, subunit 5 [K05754]
* 110171161: actin-related protein 2/3 complex subunit 4-like [K05755]
* arpc3 (110174189): actin related protein 2/3 complex, subunit 3 [K05756]
* 110158262: actin-related protein 2/3 complex subunit 1B-like [K05757]
* zgc:86896 (110161159): actin-related protein 2/3 complex subunit 1A-like isoform X1 [K05757]
* arpc2 (110153185): actin related protein 2/3 complex, subunit 2 [K05758]
* 110166006: LOW QUALITY PROTEIN: protein-tyrosine kinase 2-beta-like [K05871; EC 2.7.10.2]
* ptk2bb (110175523): protein-tyrosine kinase 2-beta [K05871; EC 2.7.10.2]
* pals1a (110163872): MAGUK p55 subfamily member 5-A-like [K06091]
* pals1b (110164277): MAGUK p55 subfamily member 5 [K06091]
* mpdz (110159319): multiple PDZ domain protein [K06095]
* si:dkey-92j12.5 (110172599): multiple PDZ domain protein [K06095]
* amotl2a (110154790): angiomotin like [K06104]
* amotl2b (110157582): angiomotin like [K06104]
* psenen (110171827): presenilin enhancer 2 [K06170]
* ncstn (110157808): nicastrin [K06171]
* aph1b (110164018): gamma-secretase subunit APH-1 [K06172]
* 110153634: serine/threonine-protein phosphatase PP1-beta catalytic subunit [K06269; EC 3.1.3.16]
* ppp1cc (110163334): serine/threonine-protein phosphatase PP1-gamma catalytic subunit [K06269; EC 3.1.3.16]
* ppp1caa (110167732): serine/threonine-protein phosphatase PP1-alpha catalytic subunit-like isoform X1 [K06269; EC 3.1.3.16]
* 110168800: serine/threonine-protein phosphatase PP1-beta catalytic subunit-like [K06269; EC 3.1.3.16]
* 110171048: serine/threonine-protein phosphatase alpha-2 isoform-like [K06269; EC 3.1.3.16]
* vaspb (110161968): vasodilator-stimulated phosphoprotein [K06274]
* cdh5 (110164260): cadherin-5-like [K06533]
* si:ch1073-396h14.1 (110160182): disintegrin and metalloproteinase domain-containing protein 10-like isoform X1 [K06704; EC 3.4.24.81]
* 110169553: disintegrin and metalloproteinase domain-containing protein 10-like [K06704; EC 3.4.24.81]
* adam10a (110175225): disintegrin and metalloproteinase domain-containing protein 10 [K06704; EC 3.4.24.81]
* 110154708: cadherin-2-like [K06736]
* cdh2 (110157264): cadherin-2-like [K06736]
* cdh7a (110165559): cadherin 7, type 2 [K06799]
* cdh8 (110155148): cadherin 8, type 2 [K06800]
* 110161169: cadherin 10, type 2, T2-cadherin [K06802]
* cdh11 (110156815): cadherin 11, type 2, OB-cadherin [K06803]
* 110156593: cadherin 18, type 2 [K06805]
* 110162705: cadherin 20, type 2 [K06807]
* cdh13 (110169519): cadherin-13 [K06808]
* cdh15 (110173013): cadherin 15, M-cadherin [K06809]
* cdh16 (110173017): cadherin 16, KSP-cadherin [K06810]
* cdh17 (110171741): cadherin 17, LI cadherin [K06811]
* cdh22 (110173763): cadherin 22 [K06812]
* cdh23 (110168111): cadherin 23 [K06813]
* ikbkb (110155462): inhibitor of nuclear factor kappa-B kinase subunit beta [K07209; EC 2.7.11.10]
* ikbkg (110162114): NF-kappa-B essential modulator [K07210]
* gja1b (110160805): gap junction alpha-1 protein [K07372]
* 110154912: desmoglein-2-like [K07597]
* 110157533: desmoglein-2-like [K07597]
* 110161214: desmoglein-2-like [K07597]
* 110161232: desmoglein-3-like [K07597]
* 110161243: desmoglein-3-like [K07597]
* dsc2l (110158350): desmocollin-2 [K07601]
* 110153219: keratin, type I cytoskeletal 18-like [K07604]
* 110165705: keratin, type I cytoskeletal 18-like [K07604]
* 110172784: keratin, type I cytoskeletal 13-like [K07604]
* vimr2 (110159005): peripherin-like [K07606]
* 110164079: vimentin-like [K07606]
* 110168363: desmin-like [K07606]
* desma (110159961): desmin-like isoform X1 [K07610]
* zgc:55558 (110158202): GTPase HRas-like [K07827]
* kras (110170289): GTPase KRas isoform X1 [K07827]
* rras2 (110172837): Ras-related protein R-Ras2 [K07830]
* mras (110164049): Ras-related protein M-Ras [K07831]
* 110157785: Ras-related C3 botulinum toxin substrate 2 [K07860]
* rac3b (110154419): Ras-related C3 botulinum toxin substrate 3 [K07861]
* lats2 (110156140): serine\/threonine-protein kinase LATS2 [K08791; EC 2.7.11.1]
* lats1 (110165950): serine\/threonine-protein kinase LATS1 [K08791; EC 2.7.11.1]
* csnk1a1 (110155816): casein kinase I [K08957; EC 2.7.11.1]
* jupb (110167741): junction plakoglobin-like [K10056]
* jupa (110175669): junction plakoglobin-like [K10056]
* myo1d (110154180): unconventional myosin-Id [K10356]
* myo1b (110156149): unconventional myosin-Ib isoform X1 [K10356]
* myo1ha (110156714): unconventional myosin-Ih [K10356]
* myo1c (110160369): unconventional myosin-Ic isoform X1 [K10356]
* myo1hb (110160468): unconventional myosin-Ih-like [K10356]
* myo1g (110162627): unconventional myosin-Ig-like [K10356]
* myo1f (110167941): unconventional myosin-If-like [K10356]
* 110168103: unconventional myosin-Ic-like [K10356]
* myo1eb (110172353): unconventional myosin-Ie-like [K10356]
* myo1ea (110175220): unconventional myosin-Ie [K10356]
* myo7a (110163532): myosin VIIa [K10359]
* 110174693: myosin VIIa [K10359]
* 110155615: formin 1 [K10367]
* dsp (110158163): desmoplakin [K10381]
* pkp1a (110164875): plakophilin 1 [K10387]
* 110174392: plakophilin 1 [K10387]
* pkp2 (110161804): plakophilin-2 [K12642]
* erbin (110157303): erbb2-interacting protein [K12796]
* 110154365: protein phosphatase 1 regulatory subunit 1B-like [K15494]
* 110161550: protein phosphatase 1 regulatory subunit 1B-like isoform X1 [K15494]
* ywhaq (110155247): 14-3-3 protein beta/theta/zeta [K16197]
* 110157916: 14-3-3 protein beta/theta/zeta [K16197]
* ywhaba (110162513): 14-3-3 protein beta/theta/zeta [K16197]
* 110168939: 14-3-3 protein beta/theta/zeta [K16197]
* ywhaz (110171800): 14-3-3 protein beta/theta/zeta [K16197]
* ywhag2 (110163520): 14-3-3 protein gamma-B [K16198]
* ywhag1 (110165051): 14-3-3 protein gamma-1-like [K16198]
* pcdh2a39 (110165128): protocadherin alpha-C2-like [K16493]
* 110162336: protocadherin gamma-C5-like isoform X1 [K16497]
* pcdh11 (110158965): protocadherin-11 X-linked-like [K16498]
* pcdh20l (110163012): protocadherin-20-like [K16498]
* pcdh1a (110165148): protocadherin-1 [K16498]
* pcdh7a (110165305): protocadherin-7-like [K16498]
* 110169278: protocadherin-1-like [K16498]
* pcdh7b (110172018): protocadherin-7 [K16498]
* pcdh9 (110172956): protocadherin-9 [K16498]
* pcdh20 (110173094): protocadherin-20 [K16498]
* fat3a (110158824): protocadherin Fat 3 [K16506]
* fat1a (110166175): protocadherin Fat 1 [K16506]
* dchs1b (110158557): protocadherin-16/23 [K16507]
* dchs2 (110166096): protocadherin-16/23 [K16507]
* 110168350: protocadherin-16/23 [K16507]
* fat4 (110153689): protocadherin Fat 4 [K16669]
* 110160718: protocadherin Fat 4 [K16669]
* limd1a (110171626): LIM domain-containing protein 1 [K16682]
* ajuba (110172042): LIM domain-containing protein ajuba-like [K16682]
* wtip (110175332): Wilms tumor protein 1-interacting protein [K16682]
* nf2a (110155017): merlin [K16684]
* nf2b (110158367): merlin [K16684]
* wwc1 (110156426): protein KIBRA [K16685]
* sav1 (110167122): scaffold protein salvador [K16686]
* yap1 (110158472): transcriptional coactivator YAP1 [K16687]
* yap1 (110163546): transcriptional coactivator YAP1 [K16687]
* actr2 (110156804): actin-related protein 2 [K17260]
* zgc:101810 (110170710): actin-related protein 2 [K17260]
* rock2a (110155690): rho-associated protein kinase 2 [K17388; EC 2.7.11.39]
* 110172686: rho-associated protein kinase 2-like [K17388; EC 2.7.11.39]
* actr3 (110165171): actin-related protein 3 [K18584]
* 110170824: actin-related protein 3 [K18584]
* shoc2 (110166141): leucine-rich repeat protein SHOC2 [K19613]
* ankrd6a (110154987): ankyrin repeat domain-containing protein 6-like [K21435]
* ankrd6b (110168958): ankyrin repeat domain-containing protein 6 isoform X1 [K21435]
* ush1c (110165949): harmonin [K21877]
* 110165443: Usher syndrome type-1G protein [K21878]
* ush1ga (110169844): Usher syndrome type-1G protein [K21878]
* tmc2a (110159925): transmembrane channel-like protein 2 [K21988]
* 110171266: LIM domain and actin-binding protein 1 [K23026]
* evla (110155421): Ena/VASP-like protein [K23487]
* evlb (110168284): Ena/VASP-like protein [K23487]
* ctnnd2a (110160909): catenin delta-2 [K23491]
* ctnnd2b (110170365): catenin delta-2 [K23491]
* cib2 (110167671): calcium and integrin-binding family member 2-like [K23837]
* cib2 (110169098): calcium and integrin-binding family member 2 [K23837]
* lhfpl4b (110154470): lipoma HMGIC fusion partner-like 3 protein [K23893]
* lhfpl2a (110157541): lipoma HMGIC fusion partner-like 2 protein [K23893]
* lhfpl5b (110164979): tetraspan membrane protein of hair cell stereocilia homolog [K23893]
* tmie (110158519): transmembrane inner ear expressed protein [K23907]
* pcdh19 (110158935): protocadherin-19, delta 2 [K28837]
* 110162612: plakophilin 3 [K28841]
* pkp3a (110169735): plakophilin 3 [K28841]
